Organism: Empedobacter tilapiae. Proteins placed by automatic annotation (unreviewed entries).

Sub-pathway: phosphatidylethanolamine from CDP-diacylglycerol
Step 2 of 2: phosphatidylserine decarboxylase (EC 4.1.1.65). Genes: psd (E4J94_00515, A0A4Z1BJJ5)
  a 1,2-diacyl-sn-glycero-3-phospho-L-serine + H(+) = a 1,2-diacyl-sn-glycero-3-phosphoethanolamine + CO2 [RHEA:20828]

Pathway: phosphatidylethanolamine biosynthesis (phospholipid metabolism) in Empedobacter tilapiae.
